Cysteine Metabolism in Komagataeibacter xylinus E25
Subsystem of EMBL GEMs Komagataeibacter xylinus E25, a genome-scale metabolic model of Komagataeibacter xylinus E25. It holds 10 reactions and 17 genes.
The model file names no subsystems; reactions are grouped by the subsystem or pathway that their identifiers have in BiGG, VMH, KEGG or MetaCyc, so a group may be only a fragment of its pathway.

1. Alanyl aminopeptidase (cys-gly) (AMPTASECG), EC 3.4.13.18
   Cys-Gly + H2O → L-Cysteine + Glycine  (cytosol)
   Genes: WP_025437398.1 or WP_025437656.1 or WP_095666497.1

2. Cysteine Desulfhydrase (CYSDS), EC 4.4.1.8
   L-Cysteine + H2O → Hydrogen sulfide + Ammonium + Pyruvate  (cytosol)
   Genes: WP_025438768.1

3. Cysteine synthase (CYSS), EC 2.5.1.65
   O-Acetyl-L-serine + Hydrogen sulfide → Acetate + L-Cysteine + H+  (cytosol)
   Genes: WP_025439302.1 or WP_025439442.1

4. Cysteine desulfurase (CYSDSF)
   L-Cysteine → L-Alanine + Sulfur  (cytosol)
   Genes: WP_025437398.1

5. Sulfate adenyltransferase (SADT2), EC 2.7.7.4
   ATP + GTP + H2O + Sulfate → Adenosine 5'-phosphosulfate + GDP + Phosphate + Diphosphate  (cytosol)
   Genes: WP_007399618.1 or (WP_025437533.1 and WP_025438641.1) or (WP_025438641.1 and WP_025439465.1)

6. Adenylyl-sulfate kinase (ADSK), EC 2.7.1.25
   Adenosine 5'-phosphosulfate + ATP → ADP + H+ + 3'-Phosphoadenylyl sulfate  (cytosol)
   Genes: WP_025437838.1

7. Phosphoadenylyl-sulfate reductase (thioredoxin) (PAPSR), EC 1.8.4.8
   3'-Phosphoadenylyl sulfate + Reduced thioredoxin → 2 H+ + Adenosine 3',5'-bisphosphate + Sulfite + Oxidized thioredoxin  (cytosol)
   Genes: WP_025438640.1 or WP_025439457.1

8. 3',5'-bisphosphate nucleotidase (BPNT), EC 3.1.3.7
   H2O + Adenosine 3',5'-bisphosphate → AMP + Phosphate  (cytosol)
   Genes: WP_025439010.1

9. Phosphoadenylyl-sulfate reductase (glutaredoxin) (PAPSR2), EC 1.8.4.8
   Glutaredoxin (reduced) + 3'-Phosphoadenylyl sulfate → Glutaredoxin (oxidized) + 2 H+ + Adenosine 3',5'-bisphosphate + Sulfite  (cytosol)
   Genes: WP_025438591.1 or WP_025438777.1

10. Serine O-acetyltransferase (SERAT), EC 2.3.1.30
   Acetyl-CoA + L-Serine ⇌ O-Acetyl-L-serine + CoA  (cytosol)
   Genes: WP_025437416.1